Gut microbiome atlas model msp_0177: Reactions with no subsystem (part 1 of 2)
Organism: unclassified Lachnoclostridium (metagenomic species pangenome msp_0177)
353 reactions.

1. NADH:hydrogen-peroxide oxidoreductase, EC 1.11.1.1
   NADH + H2O2 + H+ => 2 H2O + NAD  (cytosol)

2. CoA:NAD+ oxidoreductase, EC 1.8.1.14
   NADH + H+ + CoA-disulfide => NAD + 2 CoA  (cytosol)

3. Triphosphate phosphohydrolase, EC 3.6.1.25, 3.6.1.1
   Phosphate + PPi => H2O + Triphosphate  (cytosol)

4. ATP:polyphosphate phosphotransferase, EC 2.7.4.1
   ADP + H+ + Triphosphate => ATP + PPi  (cytosol)

5. adenylate kinase (Inorganic triphosphate), EC 2.7.4.3
   AMP + H+ + Triphosphate <=> ADP + PPi  (cytosol)

6. Adenosine 3',5'-bisphosphate 3'(2')-phosphohydrolase, EC 3.1.3.7
   H2O + Adenosine 3-5-bisphosphate => Phosphate + AMP + H+  (cytosol)

7. S-Adenosyl-L-homocysteine aminohydrolase, EC 3.5.4.28
   NH3 + S-Inosyl-L-homocysteine => H2O + S-Adenosyl-homocysteine + H+  (cytosol)

8. S-Adenosyl-L-methionine:uroporphyrin-III C-methyltransferase, EC 2.1.1.107
   2 S-Adenosyl-L-methionine + 2 H+ + Uroporphyrin III <=> 2 S-Adenosyl-homocysteine + Sirohydrochlorin  (cytosol)

9. S-adenosyl-L-methionine:cobalt-factor-II C20-methyltransferase, EC 2.1.1.151
   S-Adenosyl-L-methionine + Cobalt-precorrin 2 <=> S-Adenosyl-homocysteine + H+ + Cobalt-precorrin 3  (cytosol)

10. precorrin-6Y C5,15-methyltransferase (decarboxylating), EC 2.1.1.132
   2 S-Adenosyl-L-methionine + Cobalt-precorrin 6B <=> CO2 + 2 S-Adenosyl-homocysteine + H+ + Cobalt-precorrin 8  (cytosol)

11. uroporphyrinogen methyltransferase, EC 2.1.1.107
   2 S-Adenosyl-L-methionine + UroporphyrinogenIII <=> 2 S-Adenosyl-homocysteine + 4 H+ + Sirohydrochlorin  (cytosol)

12. sirohydrochlorin ferrochelatase
   Fe2+ + Sirohydrochlorin <=> 2 H+ + Siroheme  (cytosol)

13. Biomass_Bacteria
   54.613 H2O + 59.98 ATP + 0.001787 NAD + 4.5e-05 NADH + 0.000335 NADPH + 0.000112 NADP + 0.000168 CoA + 0.01128 NH3 + 0.000223 FAD + 0.000223 Pyridoxal phosphate + 0.000223 S-Adenosyl-L-methionine + 0.000279 Acetyl-CoA + 0.2557 L-Glutamate + 0.000223 Heme + 0.003008 Mn2+ + 0.5953 Glycine + 0.003008 Zn2+ + 0.4991 L-Alanine + 0.2091 GTP + 0.3334 L-Lysine + 0.2342 L-Aspartate + 0.000223 GSH + 0.00376 Sulfate + 0.2874 L-Arginine + 0.1298 CTP + 0.2557 L-Glutamine + 0.2097 L-Serine + 0.000223 TPP + 0.003008 Cu2+ + 0.1493 L-Methionine + 0.1401 UTP + 0.004512 Ca2+ + 0.05523 L-Tryptophan + 0.18 L-Phenylalanine + 0.134 L-Tyrosine + 3.1e-05 Malonyl-CoA + 9.8e-05 Succinyl-CoA + 0.08899 L-Cysteine + 0.000223 Tetrahydrofolate + 0.004512 Cl- + 0.4378 L-Leucine + 0.02481 dATP + 0.03327 Putrescine + 0.0921 L-Histidine + 0.000223 5-10-Methylenetetrahydrofolate + 0.2148 L-Proline + 0.2342 L-Asparagine + 0.003008 Co2+ + 0.4119 L-Valine + 0.2465 L-Threonine + 0.000223 10-Formyltetrahydrofolate + 0.000223 Chorismate + 0.000223 Riboflavin + 0.02561 dGTP + 0.007519 Mg + 0.006744 Spermidine + 0.2823 L-Isoleucine + 0.000223 5-Methyltetrahydrofolate + 0.02561 dCTP + 0.02481 TTP + 0.000223 Siroheme + 5.5e-05 Bactoprenyl diphosphate + 0.006767 Fe2+ + 0.006767 fe3 + 0.001345 two linked disacharide tripeptide murein units (uncrosslinked, middle of chain) + 0.000605 two disacharide linked murein units, tripeptide crosslinked tetrapeptide (A2pm->D-ala) (middle of chain) + 0.005381 two linked disacharide tetrapeptide murein units (uncrosslinked, middle of chain) + 0.005448 two disacharide linked murein units, tetrapeptide corsslinked tetrapeptide (A2pm->D-ala) (middle of chain) + 0.000673 three disacharide linked murein units (tetrapeptide crosslinked tetrapeptide (A2pm->D-ala) & tetrapeptide corsslinked tetrapeptide (A2pm->D-ala)) (middle of chain) => 59.81 ADP + 58.8062 Phosphate + 0.7498 PPi + 59.81 H+ + Biomass  (cytosol)

14. Acetamide amidohydrolase, EC 3.5.1.4
   H2O + Acetamide => NH3 + Acetate  (cytosol)

15. Acetyl-CoA:citrate CoA-transferase, EC 2.8.3.10
   Acetyl-CoA + Citrate <=> Acetate + (3S)-Citryl-CoA  (cytosol)

16. O-Acetylhomoserine succinate-lyase (adding cysteine), EC 2.5.1.48
   Selenocysteine + O-Acetylhomoserine <=> Acetate + H+ + Selenocystathionine  (cytosol)

17. Acetate:citrate-(pro-3S)-lyase(thiol-form) ligase (AMP-forming), EC 6.2.1.22
   ATP + Acetate + H+ + Citrate (pro-3S)-lyase (thiol form) <=> PPi + AMP + Citrate (pro-3S)-lyase (acetyl form)  (cytosol)

18. Selenocystathionine Lysteine-lyase (deaminating), EC 4.4.1.1
   H2O + Selenocystathionine <=> NH3 + 2-Oxobutyrate + Selenocysteine  (cytosol)

19. (S)-2-Aceto-2-hydroxybutanoate pyruvate-lyase (carboxylating), EC 2.2.1.6
   2-Oxobutyrate + 2-Hydroxyethyl-ThPP => TPP + 2-Aceto-2-hydroxybutanoate  (cytosol)

20. 2-Acetolactate pyruvate-lyase (carboxylating), EC 2.2.1.6
   TPP + ALCTT <=> Pyruvate + 2-Hydroxyethyl-ThPP  (cytosol)

21. Cystathionine L-homocysteine-lyase (deaminating), EC 4.4.1.8
   H2O + Cystathionine <=> NH3 + Pyruvate + Homocysteine  (cytosol)

22. rxn05938, EC 1.2.7.1
   CoA + Pyruvate + Oxidizedferredoxin => CO2 + Acetyl-CoA + H+ + Reducedferredoxin  (cytosol)

23. Acetyl-CoA:maltose O-acetyltransferase, EC 2.3.1.79
   Acetyl-CoA + Maltose => CoA + Acetyl-maltose  (cytosol)

24. Acetyl-CoA:carbon-dioxide ligase (ADP-forming), EC 6.4.1.2
   Acetyl-CoA + Carboxybiotin-carboxyl-carrier protein => Malonyl-CoA + Holo-[carboxylase]  (cytosol)

25. biotin-carboxyl-carrier-protein:carbon-dioxide ligase (ADP-forming), EC 6.3.4.14
   ATP + H2CO3 + Holo-[carboxylase] <=> ADP + Phosphate + H+ + Carboxybiotin-carboxyl-carrier protein  (cytosol)

26. D-glucose O-acetyltransferase, EC 2.3.1.79
   Acetyl-CoA + D-Glucose => CoA + 6-Acetyl-D-glucose  (cytosol)

27. acetyl-CoA:phosphinothricin N-acetyltransferase, EC 2.3.1.183
   Acetyl-CoA + Phosphinothricin <=> CoA + N-Acetylphinothricin  (cytosol)

28. L-Glutamate:ferredoxin oxidoreductase (transaminating), EC 1.4.7.1
   2 L-Glutamate + Oxidizedferredoxin <=> 2-Oxoglutarate + L-Glutamine + 2 H+ + Reducedferredoxin  (cytosol)

29. 4-Hydroxy-L-glutamate:2-oxoglutarate aminotransferase, EC 2.6.1.23, 2.6.1.1
   2-Oxoglutarate + 4-Hydroxy-L-glutamate <=> L-Glutamate + 4-Hydroxy-2-oxoglutarate  (cytosol)

30. 10-Formyltetrahydrofolate:L-glutamate ligase (ADP-forming), EC 6.3.2.12, 6.3.2.17
   ATP + L-Glutamate + 10-Formyltetrahydrofolate => ADP + Phosphate + H+ + 10-Formyl-THF-L-glutamate  (cytosol)

31. 10-Formyltetrahydrofolyl L-glutamate:L-glutamate gamma-ligase, EC 6.3.2.17
   ATP + L-Glutamate + 10-Formyl-THF-L-glutamate => ADP + Phosphate + H+ + 10-Formyl-THF-polyglutamate  (cytosol)

32. 2-oxoglutarate synthase (rev), EC 1.2.7.3
   CO2 + H+ + Succinyl-CoA + Reducedferredoxin <=> CoA + 2-Oxoglutarate + Oxidizedferredoxin  (cytosol)

33. rxn11732, EC 1.1.1.95
   NADH + 2-Oxoglutarate + H+ => NAD + 2-Hydroxyglutarate  (cytosol)

34. Reduced ferredoxin:H+ oxidoreductase, EC 1.12.7.2
   2 Oxidizedferredoxin + H2 => 2 H+ + 2 Reducedferredoxin  (cytosol)

35. Ferredoxin:NADP+ oxidoreductase, EC 1.18.1.2
   NADP + H+ + Reducedferredoxin <=> NADPH + Oxidizedferredoxin  (cytosol)

36. 2-oxobutanoate:ferredoxin 2-oxidoreductase (CoA-propionylating), EC 1.2.7.1, 1.2.7.2
   CoA + 2-Oxobutyrate + Oxidizedferredoxin <=> CO2 + H+ + Propionyl-CoA + Reducedferredoxin  (cytosol)

37. Ferredoxin:NAD oxidoreductase, EC 1.18.1.3
   NADH + Oxidizedferredoxin => NAD + H+ + Reducedferredoxin  (cytosol)

38. Phosphoenolpyruvate:protein-L-histidine N-pros-phosphotransferase, EC 2.7.3.9
   Pyruvate + H+ + Protein N-pros-phosphohistidine => Phosphoenolpyruvate + Protein histidine  (cytosol)

39. CTP:pyruvate O2-phosphotransferase, EC 2.7.1.40
   Phosphoenolpyruvate + CDP => Pyruvate + CTP  (cytosol)

40. PDH2, EC 1.2.7.1
   CoA + Pyruvate + FMN + H+ => CO2 + Acetyl-CoA + FMNH2  (cytosol)

41. TMDSf, EC 2.1.1.45
   5-10-Methylenetetrahydrofolate + dUMP + FMNH2 <=> FMN + Tetrahydrofolate + dTMP  (cytosol)

42. 5,6,7,8-Tetrahydrofolate:NAD+ oxidoreductase, EC 1.5.1.3
   NAD + Tetrahydrofolate => NADH + 3 H+ + Folate  (cytosol)

43. 5,6,7,8-Tetrahydrofolate:NADP+ oxidoreductase, EC 1.5.1.3
   NADP + Tetrahydrofolate => NADPH + 3 H+ + Folate  (cytosol)

44. rxn90004, EC 2.7.1.40
   Pyruvate + dCTP <=> Phosphoenolpyruvate + dCDP  (cytosol)

45. UTP:pyruvate O2-phosphotransferase, EC 2.7.1.40
   UDP + Phosphoenolpyruvate => Pyruvate + UTP  (cytosol)

46. rxn90005, EC 2.7.1.40
   Pyruvate + TTP <=> Phosphoenolpyruvate + dTDP  (cytosol)

47. ITP:pyruvate O2-phosphotransferase, EC 2.7.1.40
   Phosphoenolpyruvate + IDP => Pyruvate + ITP  (cytosol)

48. ITP:D-fructose-6-phosphate 1-phosphotransferase, EC 2.7.1.11
   ITP + D-fructose-6-phosphate => IDP + D-fructose-1,6-bisphosphate  (cytosol)

49. adentylate kinase (ITP), EC 2.7.4.3
   AMP + ITP <=> ADP + IDP  (cytosol)

50. ITP:Sedoheptulose 7-phosphate 1-phosphotransferase, EC 2.7.1.11
   ITP + Sedoheptulose7-phosphate => IDP + Sedoheptulose 1,7-bisphosphate  (cytosol)

51. UTP:D-fructose-6-phosphate 1-phosphotransferase, EC 2.7.1.11
   UTP + D-fructose-6-phosphate => UDP + D-fructose-1,6-bisphosphate  (cytosol)

52. UTP:Sedoheptulose 7-phosphate 1-phosphotransferase, EC 2.7.1.11
   UTP + Sedoheptulose7-phosphate => UDP + Sedoheptulose 1,7-bisphosphate  (cytosol)

53. UDP-N-acetylglucosamine diphosphorylase, EC 2.7.7.23
   UTP + N-Acetyl-D-glucosamine1-phosphate <=> PPi + UDP-N-acetyl-D-galactosamine  (cytosol)

54. UDP-N-acetyl-D-galactosamine:D-glucuronyl-N-acetyl-1,3-beta-D-, EC 2.4.1.175
   UDP-N-acetyl-D-galactosamine + D-Glucuronyl-N-acetyl-1,3-beta-D-galactosaminylproteoglycan <=> UDP + N-Acetyl-beta-D-galactosaminyl-1,4-beta-D-glucuronyl-N-acetyl-1,3- beta-D-galactosaminylproteoglycan  (cytosol)

55. UDP-N-acetyl-D-galactosamine pyrophosphohydrolase (periplasm), EC 3.6.1.45
   H2O + UDP-N-acetyl-D-galactosamine => UMP + N-Acetyl-D-galactosamine 1-phosphate  (cytosol)

56. UDPMurAc(oyl-L-Ala-D-gamma-Glu-L-Lys-D-Ala-D-Ala):undecaprenyl-, EC 2.7.8.13
   Undecaprenylphosphate + UDP-N-acetylmuramoyl-L-alanyl-D-glutamyl-L-lysyl-D-alanyl-D-alanine <=> UMP + N-acetylmuramoyl-L-alanyl-D-glutamyl-L-lysyl-D-alanyl-D-alanine-diphosphoundecaprenol  (cytosol)

57. UDP-N-acetylglucosamine-N-acetylmuramyl-(pentapeptide)pyrophosphoryl-undecaprenol N-acetylglucosamine transferase, EC 2.4.1.227
   UDP-N-acetylglucosamine + N-acetylmuramoyl-L-alanyl-D-glutamyl-L-lysyl-D-alanyl-D-alanine-diphosphoundecaprenol <=> UDP + Undecaprenyl-diphospho-N-acetylmuramoyl-(N-acetylglucosamine)-L-alanyl-D-glutamyl-L-lysyl-D-alanyl-D-alanine  (cytosol)

58. Undecaprenyl-diphospho-N-acetylmuramoyl-(N-acetylglucosamine)-, EC 6.3.1.2
   ATP + NH3 + Undecaprenyl-diphospho-N-acetylmuramoyl-(N-acetylglucosamine)-L-alanyl-D-glutamyl-L-lysyl-D-alanyl-D-alanine => ADP + Phosphate + H+ + Undecaprenyl-diphospho-N-acetylmuramoyl-(N-acetylglucosamine)-L-alanyl-D-glutaminyl-L-lysyl-D-alanyl-D-alanine  (cytosol)

59. CTP:D-fructose-6-phosphate 1-phosphotransferase, EC 2.7.1.11
   CTP + D-fructose-6-phosphate => CDP + D-fructose-1,6-bisphosphate  (cytosol)

60. CTP:Sedoheptulose 7-phosphate 1-phosphotransferase, EC 2.7.1.11
   CTP + Sedoheptulose7-phosphate => CDP + Sedoheptulose 1,7-bisphosphate  (cytosol)

61. ribonucleoside-triphosphate reductase (CTP) (flavodoxin)
   CTP + flavodoxin (reduced) <=> H2O + dCTP + flavodoxin (oxidized)  (cytosol)

62. flavodoxin reductase (NADPH), EC 1.18.1.2
   NADPH + H+ + flavodoxin (oxidized) <=> NADP + flavodoxin (reduced)  (cytosol)

63. ribonucleoside-triphosphate reductase (ATP) (flavodoxin)
   ATP + flavodoxin (reduced) <=> H2O + dATP + flavodoxin (oxidized)  (cytosol)

64. rxn90003, EC 2.7.2.3
   H+ + dATP + 3-Phosphoglycerate <=> dADP + 1,3-Bisphospho-D-glycerate  (cytosol)

65. 3-Phospho-D-glyceroyl phosphate phosphohydrolase, EC 3.6.1.7
   H2O + 1,3-Bisphospho-D-glycerate => Phosphate + 2 H+ + 3-Phosphoglycerate  (cytosol)

66. rxn90002, EC 2.7.2.3
   H+ + 3-Phosphoglycerate + dGTP <=> 1,3-Bisphospho-D-glycerate + dGDP  (cytosol)

67. mevalonate kinase (ctp), EC 2.7.1.36
   CTP + Mevalonic acid => CDP + 5-phosphomevalonate  (cytosol)

68. phosphopantothenate-cysteine ligase, EC 6.3.2.5
   CTP + L-Cysteine + 4-phosphopantothenate => Phosphate + H+ + CDP + (R)-4'-Phosphopantothenoyl-L-cysteine  (cytosol)

69. D-xylulose-5-phosphate:thiamin diphosphate, EC 2.2.1.1, 2.2.1.3
   TPP + D-Xylulose5-phosphate <=> Glyceraldehyde3-phosphate + 2-(1,2-Dihydroxyethyl)-TPP  (cytosol)

70. D-Sedoheptulose-7-phosphate:thiamin diphosphate, EC 2.2.1.1
   TPP + Sedoheptulose7-phosphate <=> ribose-5-phosphate + 2-(1,2-Dihydroxyethyl)-TPP  (cytosol)

71. thiamin diphosphatase, extracellular, EC 3.1.3.2
   2 H2O + TPP => 2 Phosphate + 2 H+ + Thiamin  (cytosol)

72. ATP:D-fructose 6-phosphotransferase, EC 2.7.1.1, 2.7.1.4
   ATP + D-Fructose => ADP + D-fructose-6-phosphate  (cytosol)

73. Pyrophosphate:D-fructose-6-phosphate 1-phosphotransferase, EC 2.7.1.90
   PPi + D-fructose-6-phosphate => Phosphate + H+ + D-fructose-1,6-bisphosphate  (cytosol)

74. D-Glucose-6-phosphate ketol-isomerase, EC 5.3.1.9
   D-glucose-6-phosphate <=> D-fructose-6-phosphate  (cytosol)

75. D-Mannose-6-phosphate ketol-isomerase, EC 5.3.1.8
   D-mannose-6-phosphate <=> D-fructose-6-phosphate  (cytosol)

76. trans-1,2-dihydrobenzene-1,2-diol:NADP+ oxidoreductase, EC 1.3.1.20
   NADP + trans-1,2-Dihydrobenzene-1,2-diol => NADPH + H+ + Catechol  (cytosol)

77. 6-Phospho-beta-D-glucosyl-(1,4)-D-gluxose glucohydrolase, EC 3.2.1.86
   H2O + cellobiose 6-phoshate => D-Glucose + D-glucose-6-phosphate  (cytosol)

78. Amylomaltase (maltohexaose), EC 2.4.1.25
   Maltose + Maltohexaose <=> D-Glucose + Maltoheptaose  (cytosol)

79. Glucokinase, EC 2.7.1.2
   ATP + D-Glucose => ADP + beta-D-Glucose 6-phosphate  (cytosol)

80. beta-glucosidase (methyl-alpha-D-glucoside), EC 3.2.1.21
   H2O + alpha-Methyl-D-glucoside <=> D-Glucose + Methanol  (cytosol)

81. beta-glucosidase, EC 3.2.1.21
   H2O + beta-Methylglucoside <=> D-Glucose + Methanol  (cytosol)

82. Hydorogen-peroxide:hydrogen-peroxide oxidoreductase, EC 1.11.1.6, 1.11.1.7
   H2O2 + Methanol => 2 H2O + Formaldehyde  (cytosol)

83. Protein-L-glutamate-O4-methyl-ester acylhydrolase, EC 3.1.1.61
   H2O + Protein glutamate methyl ester <=> H+ + Methanol + Protein glutamate  (cytosol)

84. S-Adenosyl-L-methionine:protein-L-glutamate O-methyltransferase, EC 2.1.1.80
   S-Adenosyl-L-methionine + Protein glutamate => S-Adenosyl-homocysteine + Protein glutamate methyl ester  (cytosol)

85. rxn11511, EC 3.5.-.-
   H2O + Fructoselysine 6-phosphate <=> L-Lysine + D-glucose-6-phosphate  (cytosol)

86. Lysyl-tRNA synthetase, EC 6.1.1.6
   ATP + L-Lysine + H+ + tRNA(Lys) => PPi + AMP + L-Lysine-tRNA (Lys)  (cytosol)

87. Glycerophosphodiester glycerophosphohydrolase, EC 3.1.4.46
   H2O + Glycerophosphodiester => Alcohol + Glycerol-3-phosphate  (cytosol)

88. thiol-containing-reductant:hydroperoxide oxidoreductase, EC 1.11.1.15
   H2O + Alcohol + R-S-S-R => 2 RSH + ROOH  (cytosol)

89. thiol-containing-reductant:hydroperoxide oxidoreductase, EC 1.11.1.15
   2 RSH + ROOH <=> H2O + ROH + R-S-S-R  (cytosol)

90. G3POA_BS, EC 2.3.1.15
   Glycerol-3-phosphate + 0.1 Palmitoyl-CoA + 0.03 strcoa + 0.03 Myristoyl-CoA + 0.07 fa11coa + 0.17 fa12coa + 0.01 fa1coa + 0.2 fa3coa + 0.34 fa4coa + 0.05 fa6coa <=> CoA + 0.01 1ag3p_BS  (cytosol)

91. glycerol-3-phosphate O-acyltransferase, EC 2.3.1.15
   Glycerol-3-phosphate + 0.1 Palmitoyl-CoA + 0.03 strcoa + 0.03 Myristoyl-CoA + 0.07 Iso-C17:0 CoA + 0.17 Anteiso-C17:0 CoA + 0.01 Iso-C14:0 CoA + 0.2 Iso-C15:0 CoA + 0.34 Anteiso-C15:0 CoA + 0.05 Iso-C16:0 CoA <=> CoA + 0.01 1ag3p_BS  (cytosol)

92. glycerol-3-phosphate acyltransferase (C12:0), EC 2.3.1.15
   Glycerol-3-phosphate + Dodecanoyl-ACP => ACP + 1-dodecanoyl-sn-glycerol 3-phosphate  (cytosol)

93. tetradecanoyl-ACP:[acyl-carrier-protein] transferase, EC 2.3.1.1
   CoA + Myristoyl-ACP <=> Myristoyl-CoA + ACP  (cytosol)

94. myristoyl-glycerol-3-phosphate O-acyltransferase, EC 2.3.1.15
   Glycerol-3-phosphate + Myristoyl-CoA => CoA + 1-tetradecanoyl-sn-glycerol 3-phosphate  (cytosol)

95. 1-tetradecanoyl-sn-glycerol 3-phosphate O-acyltransferase (n-C14:0), EC 2.3.1.51
   Myristoyl-ACP + 1-tetradecanoyl-sn-glycerol 3-phosphate => ACP + 1,2-ditetradecanoyl-sn-glycerol 3-phosphate  (cytosol)

96. 1-tetradec-7-enoyl-sn-glycerol 3-phosphate O-acyltransferase (n-C14:1), EC 2.3.1.51
   Tetradecenoyl-ACP + 1-tetradec-7-enoyl-sn-glycerol 3-phosphate <=> ACP + 1,2-ditetradec-7-enoyl-sn-glycerol 3-phosphate  (cytosol)

97. 1-octadec-7-enoyl-sn-glycerol 3-phosphate O-acyltransferase (n-C18:1), EC 2.3.1.51
   Octadecenoyl-ACP + 1-octadec-11-enoyl-sn-glycerol 3-phosphate <=> ACP + 1,2-dioctadec-11-enoyl-sn-glycerol 3-phosphate  (cytosol)

98. glycerol-3-phosphate acyltransferase (C14:1), EC 2.3.1.15
   Glycerol-3-phosphate + Tetradecenoyl-ACP <=> ACP + 1-tetradec-7-enoyl-sn-glycerol 3-phosphate  (cytosol)

99. glycerol-3-phosphate acyltransferase (C18:1), EC 2.3.1.15
   Glycerol-3-phosphate + Octadecenoyl-ACP <=> ACP + 1-octadec-11-enoyl-sn-glycerol 3-phosphate  (cytosol)

100. myristoyl-1-acylglycerol-3-phosphate O-acyltransferase, EC 2.3.1.51
   Myristoyl-CoA + 1-tetradecanoyl-sn-glycerol 3-phosphate => CoA + 1,2-ditetradecanoyl-sn-glycerol 3-phosphate  (cytosol)

101. 1-tetradecanoyl-sn-glycerol 3-phosphate O-acyltransferase (n-C12:0), EC 2.3.1.51
   Dodecanoyl-ACP + 1-dodecanoyl-sn-glycerol 3-phosphate => ACP + 1,2-didodecanoyl-sn-glycerol 3-phosphate  (cytosol)

102. glycerol-3-phosphate acyltransferase (C14:0), EC 2.3.1.15
   Glycerol-3-phosphate + Myristoyl-ACP => ACP + 1-tetradecanoyl-sn-glycerol 3-phosphate  (cytosol)

103. glycerol-3-phosphate acyltransferase (C16:0), EC 2.3.1.15
   Glycerol-3-phosphate + Palmitoyl-ACP => ACP + 1-hexadecanoyl-sn-glycerol 3-phosphate  (cytosol)

104. 1-hexadecanoyl-sn-glycerol 3-phosphate O-acyltransferase (n-C16:0), EC 2.3.1.51
   Palmitoyl-ACP + 1-hexadecanoyl-sn-glycerol 3-phosphate => ACP + 1,2-dihexadecanoyl-sn-glycerol 3-phosphate  (cytosol)

105. palmitoyl-1-acylglycerol-3-phosphate O-acyltransferase, EC 2.3.1.51
   Palmitoyl-CoA + 1-hexadecanoyl-sn-glycerol 3-phosphate => CoA + 1,2-dihexadecanoyl-sn-glycerol 3-phosphate  (cytosol)

106. glycerol-3-phosphate acyltransferase (C16:1), EC 2.3.1.15
   Glycerol-3-phosphate + Hexadecenoyl-ACP => ACP + 1-hexadec-9-enoyl-sn-glycerol 3-phosphate  (cytosol)

107. 1-hexadec-7-enoyl-sn-glycerol 3-phosphate O-acyltransferase (n-C16:1), EC 2.3.1.51
   Hexadecenoyl-ACP + 1-hexadec-9-enoyl-sn-glycerol 3-phosphate => ACP + 1,2-dihexadec-9-enoyl-sn-glycerol 3-phosphate  (cytosol)

108. glycerol-3-phosphate acyltransferase (C18:0), EC 2.3.1.15
   Glycerol-3-phosphate + Octadecanoyl-ACP => ACP + 1-octadecanoyl-sn-glycerol 3-phosphate  (cytosol)

109. 1-octadecanoyl-sn-glycerol 3-phosphate O-acyltransferase (n-C18:0), EC 2.3.1.51
   Octadecanoyl-ACP + 1-octadecanoyl-sn-glycerol 3-phosphate => ACP + 1,2-dioctadecanoyl-sn-glycerol 3-phosphate  (cytosol)

110. stearoyl-1-acylglycerol-3-phosphate O-acyltransferase, EC 2.3.1.51
   strcoa + 1-octadecanoyl-sn-glycerol 3-phosphate => CoA + 1,2-dioctadecanoyl-sn-glycerol 3-phosphate  (cytosol)

111. Phosphatidylglycerol synthase (n-C12:0), EC 2.7.8.5
   Glycerol-3-phosphate + CDP-1,2-didodecanoylglycerol <=> CMP + Phosphatidylglycerophosphate didodecanoyl  (cytosol)

112. Phosphatidylglycerol synthase (n-C14:0), EC 2.7.8.5
   Glycerol-3-phosphate + CDP-1,2-ditetradecanoylglycerol <=> CMP + Phosphatidylglycerophosphate ditetradecanoyl  (cytosol)

113. Phosphatidylglycerol synthase (n-C14:1), EC 2.7.8.5
   Glycerol-3-phosphate + CDP-1,2-ditetradec-7-enoylglycerol <=> CMP + Phosphatidylglycerophosphate ditetradec-7-enoyl  (cytosol)

114. Phosphatidylglycerol synthase (n-C16:0), EC 2.7.8.5
   Glycerol-3-phosphate + CDP-1,2-dihexadecanoylglycerol => CMP + Phosphatidylglycerophosphate dihexadecanoyl  (cytosol)

115. Phosphatidylglycerol synthase (n-C16:1), EC 2.7.8.5
   Glycerol-3-phosphate + CDP-1,2-dihexadec-9-enoylglycerol <=> CMP + Phosphatidylglycerophosphate dihexadec-9-enoyl  (cytosol)

116. Phosphatidylglycerol synthase (n-C18:0), EC 2.7.8.5
   Glycerol-3-phosphate + CDP-1,2-dioctadecanoylglycerol <=> CMP + Phosphatidylglycerophosphate dioctadecanoyl  (cytosol)

117. Phosphatidylglycerol synthase (n-C18:1), EC 2.7.8.5
   Glycerol-3-phosphate + CDP-1,2-dioctadec-11-enoylglycerol <=> CMP + Phosphatidylglycerophosphate dioctadec-11-enoyl  (cytosol)

118. palmitoyl-glycerol-3-phosphate O-acyltransferase, EC 2.3.1.15
   Glycerol-3-phosphate + Palmitoyl-CoA => CoA + 1-hexadecanoyl-sn-glycerol 3-phosphate  (cytosol)

119. isoheptadecanoyl-glycerol-3-phosphate O-acyltransferase, EC 2.3.1.15
   Glycerol-3-phosphate + fa11coa => CoA + 1-isoheptadecanoyl-sn-glycerol 3-phosphate  (cytosol)

120. isoheptadecanoyl-1-acylglycerol-3-phosphate O-acyltransferase, EC 2.3.1.51
   fa11coa + 1-isoheptadecanoyl-sn-glycerol 3-phosphate => CoA + 1,2-diisoheptadecanoyl-sn-glycerol 3-phosphate  (cytosol)

121. anteisoheptadecanoyl-glycerol-3-phosphate O-acyltransferase, EC 2.3.1.15
   Glycerol-3-phosphate + fa12coa => CoA + 1-anteisoheptadecanoyl-sn-glycerol 3-phosphate  (cytosol)

122. anteisoheptadecanoyl-1-acylglycerol-3-phosphate O-acyltransferase, EC 2.3.1.51
   fa12coa + 1-anteisoheptadecanoyl-sn-glycerol 3-phosphate => CoA + 1,2-dianteisoheptadecanoyl-sn-glycerol 3-phosphate  (cytosol)

123. isotetradecanoyl-glycerol-3-phosphate O-acyltransferase, EC 2.3.1.15
   Glycerol-3-phosphate + fa1coa => CoA + 1-isotetradecanoyl-sn-glycerol 3-phosphate  (cytosol)

124. isotetradecanoyl-1-acylglycerol-3-phosphate O-acyltransferase, EC 2.3.1.51
   fa1coa + 1-isotetradecanoyl-sn-glycerol 3-phosphate => CoA + 1,2-diisotetradecanoyl-sn-glycerol 3-phosphate  (cytosol)

125. isopentadecanoyl-glycerol-3-phosphate O-acyltransferase, EC 2.3.1.15
   Glycerol-3-phosphate + fa3coa => CoA + 1-isopentadecanoyl-sn-glycerol 3-phosphate  (cytosol)

126. isopentadecanoyl-1-acylglycerol-3-phosphate O-acyltransferase, EC 2.3.1.51
   fa3coa + 1-isopentadecanoyl-sn-glycerol 3-phosphate => CoA + 1,2-diisopentadecanoyl-sn-glycerol 3-phosphate  (cytosol)

127. anteisopentadecanoyl-glycerol-3-phosphate O-acyltransferase, EC 2.3.1.15
   Glycerol-3-phosphate + fa4coa => CoA + 1-anteisopentadecanoyl-sn-glycerol 3-phosphate  (cytosol)

128. anteisopentadecanoyl-1-acylglycerol-3-phosphate O-acyltransferase, EC 2.3.1.51
   fa4coa + 1-anteisopentadecanoyl-sn-glycerol 3-phosphate => CoA + 1,2-dianteisopentadecanoyl-sn-glycerol 3-phosphate  (cytosol)

129. isohexadecanoyl-glycerol-3-phosphate O-acyltransferase, EC 2.3.1.15
   Glycerol-3-phosphate + fa6coa => CoA + 1-isohexadecanoyl-sn-glycerol 3-phosphate  (cytosol)

130. isohexadecanoyl-1-acylglycerol-3-phosphate O-acyltransferase, EC 2.3.1.51
   fa6coa + 1-isohexadecanoyl-sn-glycerol 3-phosphate => CoA + 1,2-diisohexadecanoyl-sn-glycerol 3-phosphate  (cytosol)

131. isoheptadecanoyl-CDPdiacylglycerol:sn-glycerol-3-phosphate 3-phosphatidyltransferase, EC 2.7.8.5
   Glycerol-3-phosphate + CDP-1,2-diisoheptadecanoylglycerol => CMP + Diisoheptadecanoylphosphatidylglycerophosphate  (cytosol)

132. anteisoheptadecanoyl-CDPdiacylglycerol:sn-glycerol-3-phosphate 3-phosphatidyltransferase, EC 2.7.8.5
   Glycerol-3-phosphate + CDP-1,2-dianteisoheptadecanoylglycerol => CMP + Dianteisoheptadecanoylphosphatidylglycerophosphate  (cytosol)

133. isotetradecanoyl-CDPdiacylglycerol:sn-glycerol-3-phosphate 3-phosphatidyltransferase, EC 2.7.8.5
   Glycerol-3-phosphate + CDP-1,2-diisotetradecanoylglycerol => CMP + Diisotetradecanoylphosphatidylglycerophosphate  (cytosol)

134. isopentadecanoyl-CDPdiacylglycerol:sn-glycerol-3-phosphate 3-phosphatidyltransferase, EC 2.7.8.5
   Glycerol-3-phosphate + CDP-1,2-diisopentadecanoylglycerol => CMP + Diisopentadecanoylphosphatidylglycerophosphate  (cytosol)

135. anteisopentadecanoyl-CDPdiacylglycerol:sn-glycerol-3-phosphate 3-phosphatidyltransferase, EC 2.7.8.5
   Glycerol-3-phosphate + CDP-1,2-dianteisopentadecanoylglycerol => CMP + Dianteisopentadecanoylphosphatidylglycerophosphate  (cytosol)

136. isohexadecanoyl-CDPdiacylglycerol:sn-glycerol-3-phosphate 3-phosphatidyltransferase, EC 2.7.8.5
   Glycerol-3-phosphate + CDP-1,2-diisohexadecanoylglycerol => CMP + Diisohexadecanoylphosphatidylglycerophosphate  (cytosol)

137. Dethiobiotin:sulfur sulfurtransferase, EC 2.8.1.6
   2 S + Dethiobiotin => BIOT + H2S  (cytosol)

138. Biotin:apo-[acetyl-CoA:carbondioxide ligase (ADP-forming)] ligase, EC 6.3.4.15
   ATP + H+ + BIOT + Apo-[acetyl-CoA carboxylase] => PPi + AMP + Holo-[acetyl-CoA carboxylase]  (cytosol)

139. sn-Glycero-3-phospho-1-inositol glycerophosphohydrolase, EC 3.1.4.44, 3.1.4.46
   H2O + sn-glycero-3-Phospho-1-inositol => Glycerol-3-phosphate + L-Inositol  (cytosol)

140. 5-Methyltetrahyfrofolate:(acceptor) oxidoreductase, EC 1.5.1.20, 1.7.99.5
   5-10-Methylenetetrahydrofolate + FADH2 <=> FAD + 5-Methyltetrahydrofolate  (cytosol)

141. S-(5-deoxy-D-ribos-5-yl)-L-homocysteine homocysteine-lyase, EC 4.4.1.21
   H2O + S-Ribosylhomocysteine => D-Ribose + Homocysteine  (cytosol)

142. N-D-ribosylpurine ribohydrolase, EC 3.2.2.1
   H2O + Nebularine <=> D-Ribose + Purine  (cytosol)

143. Purine nucleoside:orthophosphate ribosyltransferase, EC 2.4.2.1
   Phosphate + H+ + Nebularine <=> Purine + Ribose 1-phosphate  (cytosol)

144. citrate hydro-lyase, EC 4.2.1.3
   Citrate <=> Isocitrate  (cytosol)

145. Lactose 6-phosphate galactohydrolase, EC 3.2.1.23
   H2O + Lactose-6-phosphate => Phosphate + H+ + LACT  (cytosol)

146. Lactose galactohydrolase, EC 3.2.1.108, 3.2.1.23
   H2O + LACT => D-Glucose + Galactose  (cytosol)

147. aldose-1-epimerase, EC 5.1.3.3
   beta D-Galactose <=> Galactose  (cytosol)

148. butanoate:NAD+ delta2-oxidoreductase, EC 1.3.1.31
   NADH + H+ + 2-Butenoate => NAD + Butyrate  (cytosol)

149. N-Acyl-O-acetylneuraminate O-acetylesterase, EC 3.1.1.53
   H2O + N-Acetyl-O-acetylneuraminate => Acetate + H+ + Neu5Ac  (cytosol)

150. N-D-Ribosylpyrimidine ribohydrolase, EC 3.2.2.8
   H2O + N-D-Ribosylpyrimidine => H+ + D-Ribose + Pyrimidine  (cytosol)

151. ATP:streptomycin 3''-adenylyltransferase, EC 2.7.7.47
   ATP + Streptomycin => PPi + 3''-Adenylylstreptomycin  (cytosol)

152. Shikimate:NADP+ 5-oxidoreductase, EC 1.1.1.25
   NADPH + H+ + 5-Dehydroshikimate => NADP + Shikimate  (cytosol)

153. O-Succinyl-L-homoserine succinate-lyase (adding cysteine), EC 2.5.1.48, 4.2.99.9
   Succinate + Cystathionine <=> L-Cysteine + O-Succinyl-L-homoserine  (cytosol)

154. thiazole phosphate synthesis (xylulose 5-phosphate), yeast-specific
   Glycine + H+ + L-Cysteine + D-Xylulose5-phosphate + O-Acetyl-L-homoserine => 3 H2O + CO2 + NH3 + Pyruvate + Acetate + GABA + 4-Methyl-5--2-phosphoethyl-thiazole  (cytosol)

155. Hydorogen-peroxide:hydrogen-peroxide oxidoreductase, EC 1.11.1.6
   3 O2 + 2 3-Hydroxyanthranilate => 3 H2O2 + Cinnavalininate  (cytosol)

156. dTDPglucose 4-epimerase, EC 5.1.3.2
   dTDPglucose <=> dTDP-galactose  (cytosol)

157. 2-Acetolactate methylmutase, EC 5.4.99.3, 1.1.1.86
   2-Oxo-3-hydroxyisovalerate => ALCTT  (cytosol)

158. 3'-Ribonucleotide phosphohydrolase, EC 3.1.3.6
   H2O + 3'-Ribonucleotide => Phosphate + H+ + Ribonucleoside  (cytosol)

159. (2R,3S)-2,3-dimethylmalate hydro-lyase (dimethylmaleate-forming), EC 4.2.1.85
   (2R,3S)-2,3-Dimethylmalate <=> H2O + Dimethylmaleic acid  (cytosol)

160. Nucleoside-2',3'-cyclic-phosphate 3'-nucleotidohydrolase, EC 3.1.4.16
   H2O + 2',3'-Cyclic nucleotide => Nucleoside 3'-phosphate  (cytosol)

161. Galactosylglycerol galactohydrolase, EC 3.2.1.23
   H2O + Galactosylglycerol => Glycerol + Galactose  (cytosol)

162. (S,S)-Butane-2,3-diol:NAD+ oxidoreductase, EC 1.1.1.76
   NAD + (S,S)-2,3-Butanediol <=> NADH + H+ + (S)-Acetoin  (cytosol)

163. Digalactosylceramide galactohydrolase, EC 3.2.1.22
   H2O + Digalactosylceramide => Galactose + Cerebroside  (cytosol)

164. N-Acetylmuramoyl-Ala amidohydrolase, EC 3.5.1.28
   H2O + N-Acetylmuramoyl-Ala <=> L-Alanine + N-Acetyl-D-muramoate  (cytosol)

165. N-Acetylmuramoyl-Ala amidohydrolase, EC 3.5.1.28
   H2O + N-Acetylmuramoyl-Ala <=> L-Alanine + N-Acetylmuramate  (cytosol)

166. Trihexosylceramide N-acetylhexosaminohydrolase, EC 3.2.1.52
   H2O + Globoside => N-Acetyl-D-chondrosamine + Trihexosylceramide  (cytosol)

167. 3-Phospho-D-erythronate hydro-lyase, EC 4.2.1.11
   3-Phospho-D-erythronate <=> H2O + Phosphoenol-4-deoxy-3-tetrulosonate  (cytosol)

168. (S)-4-Amino-5-oxopentanoate:NADP+ 5-oxidoreductase, EC 1.2.1.41
   NADP + Phosphate + L-Glutamate1-semialdehyde <=> NADPH + L-Glutamyl 1-phosphate  (cytosol)

169. Androstan-3alpha,17beta-diol:NAD+ oxidoreductase, EC 1.1.1.53
   NADH + H+ + Androstanolone => NAD + Androstan-3alpha,17beta-diol  (cytosol)

170. Glycodeoxycholate amidohydrolase, EC 3.5.1.24
   H2O + Glycodeoxycholate <=> Glycine + Deoxycholate  (cytosol)

171. acetyl-phosphate ammonia:thioredoxin disulfide, EC 1.21.4.2
   Phosphate + Glycine + 2 H+ + trdrd => H2O + NH3 + Acetylphosphate + trdox  (cytosol)

172. acetyl-phosphate methylamine:thioredoxin disulfide, EC 1.21.4.3
   H2O + Methanamine + Acetylphosphate + trdox <=> Phosphate + 2 H+ + Sarcosine + trdrd  (cytosol)

173. cysteine synthase (Thiosulfate), EC 4.2.99.8, 2.5.1.47, 2.5.1.49
   H2S2O3 + O-Acetyl-L-serine + trdrd => Acetate + Sulfite + L-Cysteine + trdox  (cytosol)

174. 2'-Deoxyribonucleoside diphosphate:oxidized-thioredoxin, EC 1.17.4.1
   trdrd + Ribonucleoside diphosphate => H2O + 2'-Deoxyribonucleoside diphosphate + trdox  (cytosol)

175. 2'-Deoxyribonucleoside triphosphate:oxydized-thioredoxin, EC 1.17.4.2
   Ribonucleoside triphosphate + trdrd => H2O + 2'-Deoxyribonucleoside triphosphate + trdox  (cytosol)

176. Taurodeoxycholate amidohydrolase, EC 3.5.1.24
   H2O + Taurodeoxycholate <=> Taurine + Deoxycholate  (cytosol)